Organism: Xenorhabdus szentirmaii DSM 16338. Proteins placed by automatic annotation (unreviewed entries).

Sub-pathway: D-ribose 5-phosphate from beta-D-ribopyranose
Step 2 of 2: ribokinase (EC 2.7.1.15). Genes: rbsK (XSR1_500005, W1J3T5)
  D-ribose + ATP = D-ribose 5-phosphate + ADP + H(+) [RHEA:13697]

Pathway: D-ribose degradation (carbohydrate metabolism) in Xenorhabdus szentirmaii DSM 16338.
